Pentose phosphate pathway in Sutterella wadsworthensis 2_1_59BFAA

Class: Carbohydrate degradation. Proteins placed by automatic annotation (unreviewed entries).

Sub-pathway: D-ribose 5-phosphate from D-ribulose 5-phosphate (non-oxidative stage)
Step 1 of 1: ribose-5-phosphate isomerase (EC 5.3.1.6). Genes: rpiA (HMPREF9465_01798, K1JKS6)
  aldehydo-D-ribose 5-phosphate = D-ribulose 5-phosphate [RHEA:14657]
